Organism: Cellulosimicrobium cellulans PSBB019, genome GCF_002162335.1 (Actinomycetota); 6 of 9 orthologous groups of one pathway present.

- SecA, Preprotein translocase subunit SecA (COG0653): CBR64_RS02175 (WP_087469552.1, 1025 aa)
- SecE, Preprotein translocase subunit SecE (COG0690): CBR64_RS13425 (WP_052877722.1, 75 aa)
- SecY, Preprotein translocase subunit SecY (COG0201): CBR64_RS13615 (WP_087471322.1, 432 aa)
- Srp, Signal recognition particle GTPase Srp/Ffh (COG0541): CBR64_RS16330 (WP_087471726.1, 536 aa)
- FtsY, Signal recognition particle GTPase FtsY (COG0552): CBR64_RS16310 (WP_244286116.1, 334 aa)
- YidC, Membrane protein insertase Oxa1/YidC/SpoIIIJ (COG0706): CBR64_RS07660 (WP_087470423.1, 363 aa), CBR64_RS14735 (WP_087471490.1, 262 aa)
Not found in this genome: SecB (COG1952), SecG (COG1314), Oxa1 (COG1422)

Pathway or system: Sec pathway.
